Pyrimidine metabolism in Aquincola tertiaricarbonis MIMtkpLc11
Subsystem of EMBL GEMs Aquincola tertiaricarbonis MIMtkpLc11, a genome-scale metabolic model of Aquincola tertiaricarbonis MIMtkpLc11. It holds 3 reactions and 2 genes.
The model file names no subsystems; reactions are grouped by the subsystem or pathway that their identifiers have in BiGG, VMH, KEGG or MetaCyc, so a group may be only a fragment of its pathway.

reaction | equation | compartment | EC | gene rule | PMID
DCTP deaminase | CTP + H+ + H2O -> Ammonium + UTP | cytosol | 3.5.4.13 | WP_046111629.1 | -
ITP:cytidine 5'-phosphotransferase | Cytidine + ITP -> CMP + H+ + IDP | cytosol | 2.7.1.48 | WP_046114767.1 | -
Uridine kinase (ITP:Uridine) | ITP + Uridine -> H+ + IDP + UMP | cytosol | 2.7.1.48 | WP_046114767.1 | -